# Chromatin organisation > histone chaperone activities > histone chaperone (NAP)

Organism: Physcomitrium patens
Source: MapMan bin assignment (PLAZA 5.0)

Genes assigned to this bin (3):
- LOC112280406 (nucleosome assembly protein 1;2)
- LOC112277494 (nucleosome assembly protein 1;2)
- Pp3c6_11420

Identifier: 12.2.6
Parent bin: Chromatin organisation > histone chaperone activities
